Complex: Predicted complex ATP6V0A4-ATP6V0C-ATP6V0D2-CYBRD1 and others
Organism: Homo sapiens
Complex Portal accession: CPX-20016

Components:
1. ATP6V0C (V-type proton ATPase 16 kDa proteolipid subunit c, UniProt P27449)
2. SLC14A1 (Urea transporter 1, UniProt Q13336)
3. VMA21 (Vacuolar ATPase assembly integral membrane protein VMA21, UniProt Q3ZAQ7)
4. CYBRD1 (Plasma membrane ascorbate-dependent reductase CYBRD1, UniProt Q53TN4)
5. KIAA2013 (Uncharacterized protein KIAA2013, UniProt Q8IYS2)
6. VMA12 (Vacuolar ATPase assembly protein VMA12, UniProt Q8N511)
7. ATP6V0D2 (V-type proton ATPase subunit d 2, UniProt Q8N8Y2)
8. GPRC5A (Retinoic acid-induced protein 3, UniProt Q8NFJ5)
9. VMA22 (Vacuolar ATPase assembly protein VMA22, UniProt Q96NT0)
10. ATP6V0A4 (V-type proton ATPase 116 kDa subunit a 4, UniProt Q9HBG4)

hu.MAP: huMAP3_08166.1
Evidence: machine learning method evidence used in automatic assertion (ECO:0008004)